A KEGG organism pathway
Organism: Haemophilus sp. oral taxon 036 (Prokaryotes > Bacteria > other Gammaproteobacteria > Haemophilus)
Genes are placed on KEGG's reference pathway by orthology. The organism may not use every step.

Reaction sequence 1 (genes listed for only part of it)
(1) L-Aspartate => 4-Phospho-L-aspartate. ATP + L-Aspartate <=> ADP + 4-Phospho-L-aspartate (R00480, EC 2.7.2.4). Catalysed by aspartate kinase: C3V42_00890; bifunctional aspartokinase / homoserine dehydrogenase 1: C3V42_01980.
(2) 4-Phospho-L-aspartate => L-Aspartate 4-semialdehyde. L-Aspartate 4-semialdehyde + Orthophosphate + NADP+ <=> 4-Phospho-L-aspartate + NADPH + H+ (R02291, EC 1.2.1.11). Catalysed by aspartate-semialdehyde dehydrogenase: asd (C3V42_03755).
(3) L-Aspartate 4-semialdehyde => (2S,4S)-4-Hydroxy-2,3,4,5-tetrahydrodipicolinate. L-Aspartate 4-semialdehyde + Pyruvate <=> (2S,4S)-4-Hydroxy-2,3,4,5-tetrahydrodipicolinate + H2O (R10147, EC 4.3.3.7). Catalysed by 4-hydroxy-tetrahydrodipicolinate synthase: C3V42_05325.
(4) (2S,4S)-4-Hydroxy-2,3,4,5-tetrahydrodipicolinate => 2,3,4,5-Tetrahydrodipicolinate. 2,3,4,5-Tetrahydrodipicolinate + NAD+ + H2O <=> (2S,4S)-4-Hydroxy-2,3,4,5-tetrahydrodipicolinate + NADH + H+ (R04198, EC 1.17.1.8). Catalysed by 4-hydroxy-tetrahydrodipicolinate reductase: C3V42_08175. Alternatively: 2,3,4,5-Tetrahydrodipicolinate + NADP+ + H2O <=> (2S,4S)-4-Hydroxy-2,3,4,5-tetrahydrodipicolinate + NADPH + H+ (R04199, EC 1.17.1.8). Catalysed by 4-hydroxy-tetrahydrodipicolinate reductase: C3V42_08175.
(5) 2,3,4,5-Tetrahydrodipicolinate => N-Succinyl-2-L-amino-6-oxoheptanedioate. Succinyl-CoA + 2,3,4,5-Tetrahydrodipicolinate + H2O <=> CoA + N-Succinyl-2-L-amino-6-oxoheptanedioate (R04365, EC 2.3.1.117). Catalysed by 2,3,4,5-tetrahydropyridine-2,6-dicarboxylate N-succinyltransferase: dapD (C3V42_08395).
(6) N-Succinyl-2-L-amino-6-oxoheptanedioate <=> N-Succinyl-LL-2,6-diaminoheptanedioate. Reaction R04475. No gene is listed for this step.
(7) N-Succinyl-LL-2,6-diaminoheptanedioate => LL-2,6-Diaminoheptanedioate. N-Succinyl-LL-2,6-diaminoheptanedioate + H2O <=> Succinate + LL-2,6-Diaminoheptanedioate (R02734, EC 3.5.1.18). Catalysed by succinyl-diaminopimelate desuccinylase: dapE (C3V42_07470).
(8) LL-2,6-Diaminoheptanedioate <=> meso-2,6-Diaminoheptanedioate (R02735, EC 5.1.1.7). Catalysed by diaminopimelate epimerase: C3V42_04145.
(9) meso-2,6-Diaminoheptanedioate => L-Lysine. meso-2,6-Diaminoheptanedioate <=> L-Lysine + CO2 (R00451, EC 4.1.1.20). Catalysed by diaminopimelate decarboxylase: lysA (C3V42_04430).

Further reactions
* meso-2,6-Diaminoheptanedioate => UDP-N-acetylmuramoyl-L-alanyl-gamma-D-glutamyl-meso-2,6-diaminopimelate. ATP + UDP-N-acetylmuramoyl-L-alanyl-D-glutamate + meso-2,6-Diaminoheptanedioate <=> ADP + Orthophosphate + UDP-N-acetylmuramoyl-L-alanyl-gamma-D-glutamyl-meso-2,6-diaminopimelate (R02788, EC 6.3.2.13). Catalysed by UDP-N-acetylmuramoyl-L-alanyl-D-glutamate--2,6-diaminopimelate ligase: C3V42_01510.
* UDP-N-acetylmuramoyl-L-alanyl-gamma-D-glutamyl-meso-2,6-diaminopimelate => UDP-N-acetylmuramoyl-L-alanyl-D-glutamyl-6-carboxy-L-lysyl-D-alanyl-D-alanine. ATP + UDP-N-acetylmuramoyl-L-alanyl-gamma-D-glutamyl-meso-2,6-diaminopimelate + D-Alanyl-D-alanine <=> ADP + Orthophosphate + UDP-N-acetylmuramoyl-L-alanyl-D-glutamyl-6-carboxy-L-lysyl-D-alanyl-D-alanine (R04617, EC 6.3.2.10). Catalysed by UDP-N-acetylmuramoyl-tripeptide--D-alanyl-D-alanine ligase: C3V42_01505.
* L-Homoserine <=> L-Aspartate 4-semialdehyde. L-Homoserine + NAD+ <=> L-Aspartate 4-semialdehyde + NADH + H+ (R01773, EC 1.1.1.3). Catalysed by bifunctional aspartokinase / homoserine dehydrogenase 1: C3V42_01980.
* L-Homoserine <=> L-Aspartate 4-semialdehyde. L-Homoserine + NADP+ <=> L-Aspartate 4-semialdehyde + NADPH + H+ (R01775, EC 1.1.1.3). Catalysed by bifunctional aspartokinase / homoserine dehydrogenase 1: C3V42_01980.

Name of this pathway: Lysine biosynthesis - Haemophilus sp. oral taxon 036
KEGG pathway hay00300
Class: Metabolism > Amino acid metabolism
